Organism: Cobetia crustatorum. Proteins placed by automatic annotation (unreviewed entries).

Sub-pathway: glycine from L-serine
Step 1 of 1: glycine hydroxymethyltransferase (EC 2.1.2.1). Genes: glyA (FQP86_11885, A0A558HJ67), glyA (FQP86_03285, A0A558HU94)
  (6R)-5,10-methylene-5,6,7,8-tetrahydrofolate + glycine + H2O = (6S)-5,6,7,8-tetrahydrofolate + L-serine [RHEA:15481]

Pathway: glycine biosynthesis (amino-acid biosynthesis) in Cobetia crustatorum.
